One subsystem of EMBL GEMs Brevefilum fermentans, a genome-scale metabolic model of Brevefilum fermentans: 3 reactions and 2 genes.
The model file names no subsystems; reactions are grouped by the subsystem or pathway that their identifiers have in BiGG, VMH, KEGG or MetaCyc, so a group may be only a fragment of its pathway.

1. Adenylate kinase (Inorganic triphosphate), EC 2.7.4.3
   AMP + Inorganic triphosphate ⇌ ADP + Diphosphate  (cytosol)
   Genes: WP_087861534.1

2. CTP synthase  NH3, EC 6.3.4.2
   ATP + Ammonium + UTP → ADP + CTP + 2 H+ + Phosphate  (cytosol)
   Genes: WP_087861309.1

3. 5-Methylcytosine aminohydrolase, EC 3.5.4.1
   H+ + H2O + 5-Methylcytosine ⇌ Ammonium + Thymine  (cytosol)

Genes: WP_087861534.1, WP_087861309.1

Subsystem: Nucleotide Metabolism